Pyridoxine 5'-phosphate biosynthesis in Polynucleobacter hirudinilacicola

Class: Cofactor biosynthesis. Proteins placed by automatic annotation (unreviewed entries).

Sub-pathway: pyridoxine 5'-phosphate from D-erythrose 4-phosphate
Step 3 of 5: phosphoserine transaminase (EC 2.6.1.52). Genes: serC (B6A14_04450, A0A210RVP5)
  O-phospho-L-serine + 2-oxoglutarate = 3-phosphooxypyruvate + L-glutamate [RHEA:14329]
  4-(phosphooxy)-L-threonine + 2-oxoglutarate = (R)-3-hydroxy-2-oxo-4-phosphooxybutanoate + L-glutamate [RHEA:16573]
Step 4 of 5: 4-hydroxythreonine-4-phosphate dehydrogenase (EC 1.1.1.262). Genes: pdxA (B6A14_10055, A0A210RVH8)
  4-(phosphooxy)-L-threonine + NAD(+) = 3-amino-2-oxopropyl phosphate + CO2 + NADH [RHEA:32275]
Step 5 of 5: pyridoxine 5'-phosphate synthase (EC 2.6.99.2). Genes: pdxJ (B6A14_03685, A0A210RZ78)
  3-amino-2-oxopropyl phosphate + 1-deoxy-D-xylulose 5-phosphate = pyridoxine 5'-phosphate + phosphate + 2 H2O + H(+) [RHEA:15265]
